Malonyl-CoA biosynthesis in Parapusillimonas granuli

Class: Lipid metabolism. Proteins placed by automatic annotation (unreviewed entries).

Sub-pathway: malonyl-CoA from acetyl-CoA
Step 1 of 1: biotin carboxylase (EC 6.3.4.14). Genes: accC (H0A72_07565, A0A853FYL6), accC (H0A72_16240, A0A853G0T2), accC (H0A72_13000, A0A853G5H6)
  N(6)-biotinyl-L-lysyl-[protein] + hydrogencarbonate + ATP = N(6)-carboxybiotinyl-L-lysyl-[protein] + ADP + phosphate + H(+) [RHEA:13501]
Step 1 of 1: acetyl-CoA carboxytransferase (EC 2.1.3.15). Genes: accA (H0A72_04245, A0A853FRR5), accD (H0A72_20000, A0A853GAI8)
  N(6)-carboxybiotinyl-L-lysyl-[protein] + acetyl-CoA = N(6)-biotinyl-L-lysyl-[protein] + malonyl-CoA [RHEA:54728]
